Protein homeostasis > proteolysis > cysteine-type peptidase activities
Populus trichocarpa, MapMan bin assignment (PLAZA 5.0)

Identifier: 19.4.1
Parent bin: Protein homeostasis > proteolysis
Child terms with annotated genes: Protein homeostasis > proteolysis > cysteine-type peptidase activities > C1-class protease (Papain) (39); Protein homeostasis > proteolysis > cysteine-type peptidase activities > C2-class calcium-activated protease (Phytocalpain) (2); Protein homeostasis > proteolysis > cysteine-type peptidase activities > C13-class asparaginyl endopeptidase (Legumain) (5); Protein homeostasis > proteolysis > cysteine-type peptidase activities > C15-class pyrrolidone-carboxylate peptidase (2); Protein homeostasis > proteolysis > cysteine-type peptidase activities > C26-class gamma-glutamyl peptidase (2); Protein homeostasis > proteolysis > cysteine-type peptidase activities > C50-class protease separase (AESP) (1); Protein homeostasis > proteolysis > cysteine-type peptidase activities > C97-class peptidase (PPPDE) (16)

Protein homeostasis > proteolysis > cysteine-type peptidase activities > C1-class protease (Papain) (39):
Potri.004G056500, LOC7463076, LOC7462593, LOC7461242, LOC7463075, LOC7490053, LOC18110055, LOC7494723, Potri.004G056100, Potri.004G056366, Potri.005G089100, LOC7489749, LOC7493938, Potri.007G075100, LOC7486357, LOC7492056, LOC18100994, LOC18100996, LOC7455376, LOC18104511, LOC127905195, LOC18103797, LOC18098164, LOC18100999, LOC7478817,
LOC7471750, LOC7455916, LOC18100334, LOC7477639, LOC18104848, LOC7456287, LOC18097499, LOC7479706, LOC7478816, LOC7463461, LOC7476343, LOC7456351, LOC18104513, LOC18104581

Protein homeostasis > proteolysis > cysteine-type peptidase activities > C2-class calcium-activated protease (Phytocalpain) (2):
LOC7461353, LOC7487061

Protein homeostasis > proteolysis > cysteine-type peptidase activities > C13-class asparaginyl endopeptidase (Legumain) (5):
LOC18094383, LOC7490837, LOC7463725, LOC7462273, LOC7465529

Protein homeostasis > proteolysis > cysteine-type peptidase activities > C15-class pyrrolidone-carboxylate peptidase (2):
LOC18098495, LOC7478881

Protein homeostasis > proteolysis > cysteine-type peptidase activities > C26-class gamma-glutamyl peptidase (2):
- LOC7493370 (gamma-glutamyl peptidase 3)
- LOC7454830 (gamma-glutamyl peptidase 5)

Protein homeostasis > proteolysis > cysteine-type peptidase activities > C50-class protease separase (AESP) (1):
LOC7478128

Protein homeostasis > proteolysis > cysteine-type peptidase activities > C97-class peptidase (PPPDE) (16):
LOC112324616 LOC7471646 LOC7456390 LOC127905787 LOC7461199 LOC7497634 LOC18105015 LOC18094587 LOC7493216 LOC7453903 LOC7488626 LOC7487423 LOC7458407 LOC18107652 LOC7493418 LOC7489140
